Organism: Winogradskyella epiphytica. Proteins placed by automatic annotation (unreviewed entries).

Sub-pathway: protoheme from protoporphyrin-IX
Step 1 of 1: protoporphyrin ferrochelatase (EC 4.98.1.1); coproporphyrin ferrochelatase (EC 4.99.1.9). Genes: hemH (DFQ11_101653, A0A2V4XI65)
  heme b + 2 H(+) = protoporphyrin IX + Fe(2+) [RHEA:22584]
  Fe-coproporphyrin III + 2 H(+) = coproporphyrin III + Fe(2+) [RHEA:49572]

Pathway: protoheme biosynthesis (porphyrin-containing compound metabolism) in Winogradskyella epiphytica.
